EML4 and NUDC in mitotic spindle formation

Organism: Sus scrofa
Source: Reactome R-SSC-9648025; GO: mitotic spindle organization (GO:0007052)

Inferred computationally, by protein orthology, from the curated human pathway; names of forms and residue numbers follow that pathway's proteins.

PMID: 25740311, 17196341, 17625570, 25789526, 16890222, 31409757

Part of: Mitotic Prometaphase

Steps in order:

(1) PLK1 phosphorylates NUDC
Equation: NUDC [nucleoplasm] + 2 ATP [cytosol] -> 2 ADP [cytosol] + phospho-NUDC [cytosol]
Catalysed by: p-T210-PLK1 [cytosol], protein serine/threonine kinase activity (EC 2.7.11.-)
Where:
  phospho-NUDC: with O-phospho-L-serine at 274, O-phospho-L-serine at 326
  p-T210-PLK1: with O-phospho-L-threonine at 210
PMID: 12679384, 24069238, 12852857
Follows, from another pathway: PLK1 phosphorylates BORA (in Regulation of PLK1 Activity at G2/M Transition)
Leads to: step 5

(2) EML4 trimerizes
Equation: 3 EML4 -> EML4 homotrimer
Takes place in: cytosol
Where:
  EML4 homotrimer = complex of 3 EML4
PMID: 25740311
Leads to: step 5, step 3, step 4

(3) EML4 binds to microtubules
Equation: Microtubule + EML4 homotrimer -> EML4 homotrimer:Microtubule
Takes place in: cytosol
Negative regulators: p-3S,2T-NEK9: p-S206-NEK6/ p-S195-NEK7
Where:
  Microtubule = complex of 13 Microtubule protofilament
  EML4 homotrimer:Microtubule = complex of Microtubule, EML4 homotrimer
  p-3S,2T-NEK9: p-S206-NEK6/ p-S195-NEK7 = complex of p-S206-NEK6/p-S195-NEK7, p-3S,2T-NEK9
  p-S206-NEK6/p-S195-NEK7 = any of p-S206-NEK6, p-S195-NEK7
  p-S206-NEK6: with O-phospho-L-serine at 206
  p-S195-NEK7: with O-phospho-L-serine at 195
  p-3S,2T-NEK9 = complex of 2 phospho-NEK9 {O-phospho-L-serine at 29, O-phospho-L-threonine at 210, O-phospho-L-threonine at 333, O-phospho-L-serine at 750, O-phospho-L-serine at 869}
PMID: 25740311, 17196341, 16890222, 31409757

(4) NEK6 and NEK7 phosphorylate EML4
Equation: EML4 homotrimer + 6 ATP -> 6 ADP + p-S,T-EML4 homotrimer
Takes place in: cytosol
Catalysed by: p-3S,2T-NEK9: p-S206-NEK6/ p-S195-NEK7, protein serine/threonine kinase activity (active unit: p-S206-NEK6/p-S195-NEK7) (EC 2.7.11.-)
Where:
  p-S,T-EML4 homotrimer = complex of 3 p-S,T-EML4
  p-S,T-EML4: with O-phospho-L-serine, O-phospho-L-threonine
PMID: 16890222, 31409757
Follows, from another pathway: NEK9 phosphorylates NEK6/NEK7 (in Activation of NIMA Kinases NEK9, NEK6, NEK7)

(5) EML4 recruits NUDC to mitotic spindle
Equation: Microtubule-bound kinetochore [cytosol] + EML4 homotrimer [cytosol] + phospho-NUDC [cytosol] -> p-S274,S326-NUDC:EML4 homotrimer:Microtubule-bound kinetochore [spindle]
Where:
  Microtubule-bound kinetochore = complex of 15 Microtubule, Kinetochore
  Kinetochore = complex of KMN network, PPP1CC, BUB1, RANBP2 (RGPD4), B9D2, NDEL1, MAPRE1, KIF2B, RZZ complex, SKA1, MAD1L1, Nup107-160 complex, CKAP5, SKA2, CDC20, PLK1, KIF18A, ERCC6L, NUDC, CLASP1, CLASP2, RANGAP1, XPO1, SPDL1, KIF2C, CENPA, KIF2A, SGO1, TAOK1, INCENP, SGO2, CENPE, Mitotic checkpoint complex, Homologues of RPS27, NDE1, CLIP1, AHCTF1, CENPF, PAFAH1B1, RCC2, PP2A, CCAN network, Chromosome passenger complex, Dynein complex
  KMN network = complex of KNL1:ZWINT, Mis12 complex, NDC80 complex
  KNL1:ZWINT = complex of ZWINT, Ghost homologue of KNL1
  Mis12 complex = complex of MIS12, NSL1, PMF1, DSN1
  NDC80 complex = complex of NDC80, NUF2, SPC24, SPC25
  RZZ complex = complex of ZW10, ZWILCH, KNTC1
  Nup107-160 complex = complex of NUP160, NUP85, NUP133, NUP98-5, NUP37, NUP43, SEC13, NUP107, SEH1L-1
  Mitotic checkpoint complex = complex of MAD2L1, BUB1B, CDC20, BUB3
  Homologues of RPS27 = any of RPS27, LOC100525613
  PP2A = complex of PP2A-subunit A, PP2A regulatory subunit B56, PP2A-catalytic subunit C
  PP2A-subunit A = any of PPP2R1A, PPP2R1B
  PP2A regulatory subunit B56 = any of PPP2R5A, PPP2R5B, PPP2R5D, PPP2R5C, PPP2R5E
  PP2A-catalytic subunit C = any of PPP2CA, PPP2CB
  CCAN network = complex of CENPM, CENPT, CENPL, CENP-(H,I, K) complex, CENP-O complex, CENPN, CENPS, CENPC
  CENP-(H,I, K) complex = complex of CENPH, CENPI, CENPK
  CENP-O complex = complex of CENPO, CENPQ, CENPP, CENPU, Ghost homologue of ITGB3BP
  Chromosome passenger complex = complex of BIRC5, AURKB, CDCA8, INCENP
  Dynein complex = complex of 2 DLCs, 2 DICs, 2 DLIs, DHC dimer
  DLCs = any of DYNLL1, DYNLL2
  DICs = any of DYNC1I1, DYNC1I2
  DLIs = any of DYNC1LI2, DYNC1LI1
  DHC dimer = complex of 2 Ghost homologue of DYNC1H1
  p-S274,S326-NUDC:EML4 homotrimer:Microtubule-bound kinetochore = complex of Microtubule-bound kinetochore, EML4 homotrimer, phospho-NUDC
PMID: 25789526, 31409757
Follows, from another pathway: Kinetochore capture of astral microtubules (in Mitotic Prometaphase)

Members (96): AHCTF1, AURKB, B9D2, BIRC5, BUB1, BUB1B, BUB3, CDC20, CDCA8, CENPA, CENPC, CENPE, CENPF, CENPH, CENPI, CENPK, CENPL, CENPM, CENPN, CENPO, CENPP, CENPQ, CENPS, CENPT, CENPU, CKAP5, CLASP1, CLASP2, CLIP1, DSN1, DYNC1I1, DYNC1I2, DYNC1LI1, DYNC1LI2, DYNLL1, DYNLL2, EML4, ERCC6L, INCENP, KIF18A, KIF2A, KIF2B, KIF2C, KNTC1, LOC100525613, MAD1L1, MAD2L1, MAPRE1, MIS12, NDC80, NDE1, NDEL1, NEK6, NEK7, NEK9, NSL1, NUDC, NUF2, NUP107, NUP133, NUP160, NUP37, NUP43, NUP85, NUP98, PAFAH1B1, PLK1, PMF1, PPP1CC, PPP2CA, PPP2CB, PPP2R1A, PPP2R1B, PPP2R5A, PPP2R5B, PPP2R5C, PPP2R5D, PPP2R5E, RANGAP1, RCC2, RGPD4, RPS27, SEC13, SEH1L, SGO1, SGO2, SKA1, SKA2, SPC24, SPC25, SPDL1, TAOK1, XPO1, ZW10, ZWILCH, ZWINT